A KEGG organism pathway
Organism: Halomonas elongata (Prokaryotes > Bacteria > other Gammaproteobacteria > Halomonas)
Genes are placed on KEGG's reference pathway by orthology. The organism may not use every step.

## Reaction sequence 1
1. Pyruvate + Thiamin diphosphate => 2-(alpha-Hydroxyethyl)thiamine diphosphate. Pyruvate + Thiamin diphosphate <=> 2-(alpha-Hydroxyethyl)thiamine diphosphate + CO2 (R00014, EC 1.2.4.1). Catalysed by pyruvate dehydrogenase E1 component: aceE (HELO_3572).
2. 2-(alpha-Hydroxyethyl)thiamine diphosphate + Enzyme N6-(lipoyl)lysine <=> [Dihydrolipoyllysine-residue acetyltransferase] S-acetyldihydrolipoyllysine + Thiamin diphosphate (R03270, EC 1.2.4.1). Catalysed by pyruvate dehydrogenase E1 component: aceE.
3. [Dihydrolipoyllysine-residue acetyltransferase] S-acetyldihydrolipoyllysine => Acetyl-CoA + Enzyme N6-(dihydrolipoyl)lysine. Acetyl-CoA + Enzyme N6-(dihydrolipoyl)lysine <=> CoA + [Dihydrolipoyllysine-residue acetyltransferase] S-acetyldihydrolipoyllysine (R02569, EC 2.3.1.12). Catalysed by pyruvate dehydrogenase E2 component (dihydrolipoyllysine-residue acetyltransferase): aceF (HELO_3571).
* Alternative to steps 1-3: Pyruvate => Acetyl-CoA. Pyruvate + CoA + NAD+ <=> Acetyl-CoA + CO2 + NADH + H+ (R00209, EC 1.2.1.104). Catalysed by pyruvate dehydrogenase E1 component: aceE; dihydrolipoyl dehydrogenase: lpd (HELO_3110); pyruvate dehydrogenase E2 component (dihydrolipoyllysine-residue acetyltransferase): aceF.
4. Enzyme N6-(dihydrolipoyl)lysine <=> Enzyme N6-(lipoyl)lysine. Enzyme N6-(dihydrolipoyl)lysine + NAD+ <=> Enzyme N6-(lipoyl)lysine + NADH + H+ (R07618, EC 1.8.1.4). Catalysed by dihydrolipoyl dehydrogenase: lpd.

## Reaction sequence 2
1. Octanoyl-[acp] => [Lipoyl-carrier protein E2]-N6-octanoyl-L-lysine. Octanoyl-[acp] + Lipoyl-carrier protein E2 <=> [Lipoyl-carrier protein E2]-N6-octanoyl-L-lysine + Acyl-carrier protein (R12427, EC 2.3.1.181). Catalysed by lipoyl(octanoyl) transferase: lipB (HELO_2203).
2. [Lipoyl-carrier protein E2]-N6-octanoyl-L-lysine => Enzyme N6-(dihydrolipoyl)lysine. [Lipoyl-carrier protein E2]-N6-octanoyl-L-lysine + [Fe-S] cluster scaffold protein carrying a [4Fe-4S]2+ cluster + 2 S-Adenosyl-L-methionine + 2 Reduced [2Fe-2S] ferredoxin + 8 H+ <=> Enzyme N6-(dihydrolipoyl)lysine + [Fe-S] cluster scaffold protein + 2 Hydrogen sulfide + 4 Fe2+ + 2 L-Methionine + 2 5'-Deoxyadenosine + 2 Oxidized [2Fe-2S] ferredoxin (R12423, EC 2.8.1.8). Catalysed by lipoyl synthase: lipA (HELO_2204).
3. From the substrate of step 1: Octanoyl-[acp] => [Glycine cleavage system H]-N6-octanoyl-L-lysine. Octanoyl-[acp] + Glycine cleavage system H <=> [Glycine cleavage system H]-N6-octanoyl-L-lysine + Acyl-carrier protein (R12428, EC 2.3.1.181). Catalysed by lipoyl(octanoyl) transferase: lipB.
4. [Glycine cleavage system H]-N6-octanoyl-L-lysine => Dihydrolipoylprotein. [Glycine cleavage system H]-N6-octanoyl-L-lysine + [Fe-S] cluster scaffold protein carrying a [4Fe-4S]2+ cluster + 2 S-Adenosyl-L-methionine + 2 Reduced [2Fe-2S] ferredoxin + 8 H+ <=> Dihydrolipoylprotein + [Fe-S] cluster scaffold protein + 2 Hydrogen sulfide + 4 Fe2+ + 2 L-Methionine + 2 5'-Deoxyadenosine + 2 Oxidized [2Fe-2S] ferredoxin (R12424, EC 2.8.1.8). Catalysed by lipoyl synthase: lipA.

## Reaction sequence 3
1. Glycine + Lipoylprotein <=> [Protein]-S8-aminomethyldihydrolipoyllysine + CO2 (R03425, EC 1.4.4.2). Catalysed by glycine cleavage system P protein (glycine dehydrogenase): gcvP (HELO_2526).
2. [Protein]-S8-aminomethyldihydrolipoyllysine + Tetrahydrofolate <=> Dihydrolipoylprotein + 5,10-Methylenetetrahydrofolate + Ammonia (R04125, EC 2.1.2.10). Catalysed by glycine cleavage system T protein (aminomethyltransferase): gcvT (HELO_2529).
3. Dihydrolipoylprotein <=> Lipoylprotein. Dihydrolipoylprotein + NAD+ <=> Lipoylprotein + NADH + H+ (R03815, EC 1.8.1.4). Catalysed by dihydrolipoyl dehydrogenase: lpd.
4. From the substrate of step 2: Glycine + Tetrahydrofolate => Ammonia + 5,10-Methylenetetrahydrofolate. Glycine + Tetrahydrofolate + NAD+ <=> 5,10-Methylenetetrahydrofolate + Ammonia + CO2 + NADH + H+ (R01221, EC 1.4.1.27). Catalysed by glycine cleavage system P protein (glycine dehydrogenase): gcvP; dihydrolipoyl dehydrogenase: lpd; glycine cleavage system T protein (aminomethyltransferase): gcvT; glycine cleavage system H protein: gcvH (HELO_2527).

## Further reactions
* Links Enzyme N6-(dihydrolipoyl)lysine + 2-Methylpropanoyl-CoA and [Dihydrolipoyllysine-residue (2-methylpropanoyl)transferase] S-(2-methylpropanoyl)dihydrolipoyllysine. 2-Methylpropanoyl-CoA + Enzyme N6-(dihydrolipoyl)lysine <=> CoA + [Dihydrolipoyllysine-residue (2-methylpropanoyl)transferase] S-(2-methylpropanoyl)dihydrolipoyllysine (R02662, EC 2.3.1.168). Catalysed by 2-oxoisovalerate dehydrogenase E2 component (dihydrolipoyl transacylase): bkdB (HELO_2372).
* Links Enzyme N6-(dihydrolipoyl)lysine + (S)-2-Methylbutanoyl-CoA and [Dihydrolipoyllysine-residue (2-methylpropanoyl)transferase] S-(2-methylbutanoyl)dihydrolipoyllysine. (S)-2-Methylbutanoyl-CoA + Enzyme N6-(dihydrolipoyl)lysine <=> CoA + [Dihydrolipoyllysine-residue (2-methylpropanoyl)transferase] S-(2-methylbutanoyl)dihydrolipoyllysine (R03174, EC 2.3.1.168). Catalysed by 2-oxoisovalerate dehydrogenase E2 component (dihydrolipoyl transacylase): bkdB.
* Links Enzyme N6-(dihydrolipoyl)lysine + 3-Methylbutanoyl-CoA and [Dihydrolipoyllysine-residue (2-methylpropanoyl)transferase] S-(3-methylbutanoyl)dihydrolipoyllysine. 3-Methylbutanoyl-CoA + Enzyme N6-(dihydrolipoyl)lysine <=> CoA + [Dihydrolipoyllysine-residue (2-methylpropanoyl)transferase] S-(3-methylbutanoyl)dihydrolipoyllysine (R04097, EC 2.3.1.168). Catalysed by 2-oxoisovalerate dehydrogenase E2 component (dihydrolipoyl transacylase): bkdB.
* 2-Oxoglutarate + Thiamin diphosphate => 3-Carboxy-1-hydroxypropyl-ThPP. 2-Oxoglutarate + Thiamin diphosphate <=> 3-Carboxy-1-hydroxypropyl-ThPP + CO2 (R00621, EC 1.2.4.2). Catalysed by 2-oxoglutarate dehydrogenase E1 component: sucA (HELO_3112).
* 3-Carboxy-1-hydroxypropyl-ThPP + Enzyme N6-(lipoyl)lysine <=> [Dihydrolipoyllysine-residue succinyltransferase] S-succinyldihydrolipoyllysine + Thiamin diphosphate (R03316, EC 1.2.4.2). Catalysed by 2-oxoglutarate dehydrogenase E1 component: sucA.
* Links Thiamin diphosphate + 3-Methyl-2-oxobutanoic acid and 2-Methyl-1-hydroxypropyl-ThPP. 3-Methyl-2-oxobutanoic acid + Thiamin diphosphate <=> 2-Methyl-1-hydroxypropyl-ThPP + CO2 (R07599, EC 1.2.4.4). Catalysed by 2-oxoisovalerate dehydrogenase E1 component subunit alpha: bkdA1 (HELO_2370); 2-oxoisovalerate dehydrogenase E1 component subunit beta: bkdA2 (HELO_2371).
* Links 2-Methyl-1-hydroxypropyl-ThPP + Enzyme N6-(lipoyl)lysine and Thiamin diphosphate + [Dihydrolipoyllysine-residue (2-methylpropanoyl)transferase] S-(2-methylpropanoyl)dihydrolipoyllysine. 2-Methyl-1-hydroxypropyl-ThPP + Enzyme N6-(lipoyl)lysine <=> [Dihydrolipoyllysine-residue (2-methylpropanoyl)transferase] S-(2-methylpropanoyl)dihydrolipoyllysine + Thiamin diphosphate (R07600, EC 1.2.4.4). Catalysed by 2-oxoisovalerate dehydrogenase E1 component subunit alpha: bkdA1; 2-oxoisovalerate dehydrogenase E1 component subunit beta: bkdA2.
* Links Thiamin diphosphate + 4-Methyl-2-oxopentanoate and 3-Methyl-1-hydroxybutyl-ThPP. 4-Methyl-2-oxopentanoate + Thiamin diphosphate <=> 3-Methyl-1-hydroxybutyl-ThPP + CO2 (R07601, EC 1.2.4.4). Catalysed by 2-oxoisovalerate dehydrogenase E1 component subunit alpha: bkdA1; 2-oxoisovalerate dehydrogenase E1 component subunit beta: bkdA2.
* Links 3-Methyl-1-hydroxybutyl-ThPP + Enzyme N6-(lipoyl)lysine and Thiamin diphosphate + [Dihydrolipoyllysine-residue (2-methylpropanoyl)transferase] S-(3-methylbutanoyl)dihydrolipoyllysine. 3-Methyl-1-hydroxybutyl-ThPP + Enzyme N6-(lipoyl)lysine <=> [Dihydrolipoyllysine-residue (2-methylpropanoyl)transferase] S-(3-methylbutanoyl)dihydrolipoyllysine + Thiamin diphosphate (R07602, EC 1.2.4.4). Catalysed by 2-oxoisovalerate dehydrogenase E1 component subunit alpha: bkdA1; 2-oxoisovalerate dehydrogenase E1 component subunit beta: bkdA2.
* Links Thiamin diphosphate + (S)-3-Methyl-2-oxopentanoic acid and 2-Methyl-1-hydroxybutyl-ThPP. (S)-3-Methyl-2-oxopentanoic acid + Thiamin diphosphate <=> 2-Methyl-1-hydroxybutyl-ThPP + CO2 (R07603, EC 1.2.4.4). Catalysed by 2-oxoisovalerate dehydrogenase E1 component subunit alpha: bkdA1; 2-oxoisovalerate dehydrogenase E1 component subunit beta: bkdA2.
* Links 2-Methyl-1-hydroxybutyl-ThPP + Enzyme N6-(lipoyl)lysine and Thiamin diphosphate + [Dihydrolipoyllysine-residue (2-methylpropanoyl)transferase] S-(2-methylbutanoyl)dihydrolipoyllysine. 2-Methyl-1-hydroxybutyl-ThPP + Enzyme N6-(lipoyl)lysine <=> [Dihydrolipoyllysine-residue (2-methylpropanoyl)transferase] S-(2-methylbutanoyl)dihydrolipoyllysine + Thiamin diphosphate (R07604, EC 1.2.4.4). Catalysed by 2-oxoisovalerate dehydrogenase E1 component subunit alpha: bkdA1; 2-oxoisovalerate dehydrogenase E1 component subunit beta: bkdA2.
* [Dihydrolipoyllysine-residue succinyltransferase] S-glutaryldihydrolipoyllysine => Enzyme N6-(dihydrolipoyl)lysine + Glutaryl-CoA. Glutaryl-CoA + Enzyme N6-(dihydrolipoyl)lysine <=> CoA + [Dihydrolipoyllysine-residue succinyltransferase] S-glutaryldihydrolipoyllysine (R02571, EC 2.3.1.61). Catalysed by 2-oxoglutarate dehydrogenase E2 component (dihydrolipoamide succinyltransferase): sucB (HELO_3111).
* [Dihydrolipoyllysine-residue succinyltransferase] S-succinyldihydrolipoyllysine => Succinyl-CoA + Enzyme N6-(dihydrolipoyl)lysine. Succinyl-CoA + Enzyme N6-(dihydrolipoyl)lysine <=> CoA + [Dihydrolipoyllysine-residue succinyltransferase] S-succinyldihydrolipoyllysine (R02570, EC 2.3.1.61). Catalysed by 2-oxoglutarate dehydrogenase E2 component (dihydrolipoamide succinyltransferase): sucB.

The pathway described above: Lipoic acid metabolism - Halomonas elongata
KEGG pathway hel00785
Class: Metabolism > Metabolism of cofactors and vitamins

## Modules complete in this genome
* Glycine cleavage system (M00621)
* Pyruvate oxidation, pyruvate => acetyl-CoA (M00307)
* Lipoic acid biosynthesis, plants and bacteria, octanoyl-ACP => dihydrolipoyl-E2/H (M00881)
